Organism: Falsiruegeria mediterranea M17. Proteins placed by automatic annotation (unreviewed entries).

Sub-pathway: lipid IV(A) from (3R)-3-hydroxytetradecanoyl-[acyl-carrier-protein] and UDP-N-acetyl-alpha-D-glucosamine
Step 1 of 6: acyl-[acyl-carrier-protein]--UDP-N-acetylglucosamine O-acyltransferase (EC 2.3.1.129). Genes: lpxA (TRM7615_03266, A0A2R8CBD5)
  a (3R)-hydroxyacyl-[ACP] + UDP-N-acetyl-alpha-D-glucosamine = a UDP-3-O-[(3R)-3-hydroxyacyl]-N-acetyl-alpha-D-glucosamine + holo-[ACP] [RHEA:67812]
Step 2 of 6: UDP-3-O-acyl-N-acetylglucosamine deacetylase (EC 3.5.1.108). Genes: lpxC (TRM7615_00862, A0A2R8C4M5)
  a UDP-3-O-[(3R)-3-hydroxyacyl]-N-acetyl-alpha-D-glucosamine + H2O = a UDP-3-O-[(3R)-3-hydroxyacyl]-alpha-D-glucosamine + acetate [RHEA:67816]
Step 6 of 6: tetraacyldisaccharide 4'-kinase (EC 2.7.1.130). Genes: lpxK (TRM7615_00168, A0A2R8C2Q8)
  a lipid A disaccharide + ATP = a lipid IVA + ADP + H(+) [RHEA:67840]

Pathway: lipid IV(A) biosynthesis (glycolipid biosynthesis) in Falsiruegeria mediterranea M17.
